Dafachronic acid biosynthesis in Podarcis muralis

Class: Steroid hormone biosynthesis. Proteins placed by automatic annotation (unreviewed entries).

Member: cholesterol 7-desaturase (EC 1.14.19.21). Genes: ENSPMRG00000001351.1 (A0A670HQK6)
  cholesterol + NADPH + O2 + H(+) = 7-dehydrocholesterol + NADP(+) + 2 H2O [RHEA:45024]
  cholesterol + NADH + O2 + H(+) = 7-dehydrocholesterol + NAD(+) + 2 H2O [RHEA:51644]
Member: cholesterol 7-desaturase (EC 1.14.19.21). Genes: LOC114592319 (A0A670HL68)
  cholesterol + NADH + O2 + H(+) = 7-dehydrocholesterol + NAD(+) + 2 H2O [RHEA:51644]
  cholesterol + NADPH + O2 + H(+) = 7-dehydrocholesterol + NADP(+) + 2 H2O [RHEA:45024]
